Histidine metabolism in Loxodonta africana
Subsystem of 9785 (GEMsforTrophicLevels), a genome-scale metabolic model of Loxodonta africana. It holds 20 reactions and 50 genes.

- acetylcarnosine + CoA + H+ <=> acetyl-CoA + carnosine in the cytosol. HMR_4426 (EC 2.3.1.88), encoded by NAA15 or NAA20 or NAA30 or NAA10 or NAA60. PMID 9916263, 11390029, 1127438.
- acetyl-CoA + S-[2-carboxy-1-(1H-imidazol-4-yl)ethyl]-L-cysteine => CoA + H+ + N-acetyl-S-[2-carboxy-1-(1H-imidazol-4-yl)ethyl]-L-cysteine in the cytosol. HMR_5338 (EC 2.3.1.199), encoded by ELOVL4 or ELOVL3 or ELOVL2 or ELOVL7 or ELOVL5 or ELOVL1 or ELOVL6. PMID 8898873, 11669511.
- H2O + N-acetyl-S-[2-carboxy-1-(1H-imidazol-4-yl)ethyl]-L-cysteine <=> acetate + S-[2-carboxy-1-(1H-imidazol-4-yl)ethyl]-L-cysteine in the cytosol. HMR_5339 (EC 3.5.1.-), encoded by NTAN1 or SIRT5 or SIRT1 or NTAQ1 or LOC135228593 or MACROD1 or OARD1 or SIRT2 or SIRT6 or SIRT3 or SIRT7. PMID 11669511, 8898873.
- 2 H2O + S-[2-carboxy-1-(1H-imidazol-4-yl)ethyl]glutathione <=> glutamate + glycine + S-[2-carboxy-1-(1H-imidazol-4-yl)ethyl]-L-cysteine in the cytosol. HMR_5336 (EC 3.5.1.-), encoded by NTAN1 or SIRT5 or SIRT1 or NTAQ1 or LOC135228593 or MACROD1 or OARD1 or SIRT2 or SIRT6 or SIRT3 or SIRT7.
- 5-formiminotetrahydrofolate + glutamate <=> H+ + N-formimino-L-glutamate + THF in the cytosol. HMR_4658 (EC 2.1.2.5), encoded by FTCD. PMID 10773664, 13672973, 14697341, 15272307, 7050870, 9677387.
- H2O + S-[2-carboxy-1-(1H-imidazol-4-yl)ethyl]-L-cysteine => NH4+ + S-[2-carboxy-1-(1H-imidazol-4-yl)ethyl]-3-thiolactate in the cytosol. HMR_5340 (EC 3.5.1.-), encoded by NTAN1 or SIRT5 or SIRT1 or NTAQ1 or LOC135228593 or MACROD1 or OARD1 or SIRT2 or SIRT6 or SIRT3 or SIRT7. PMID 11669511.
- H2O + imidazole-4-acetaldehyde + NAD+ => 2 H+ + imidazole-4-acetate + NADH in the mitochondria. HMR_8786 (EC 1.2.1.4, 1.2.1.5), encoded by ALDH2 or ALDH7A1 or ALDH1B1.
- 4-aminobutyrate + ATP + histidine => AMP + H+ + homocarnosine + PPi in the cytosol. Formation of homocarnosine (EC 6.3.2.11), encoded by CARNS1. PMID 448355, 487087.
- H2O + homocarnosine => 4-aminobutyrate + histidine in the cytosol. Hydrolysis of homocarnosine (EC 3.4.13.18, 3.4.13.20), encoded by CNDP1 or CNDP2. PMID 2334521, 4026801.
- H+ + histidine => CO2 + histamine in the cytosol. HMR_4428 (EC 4.1.1.22, 4.1.1.28), encoded by HDC or DDC. PMID 11513473, 6778871.
- histamine + SAM => H+ + N-methylhistamine + SAH in the cytosol. HMR_4429 (EC 2.1.1.8), encoded by HNMT.
- H2O + N-methylhistamine + O2 => H+ + H2O2 + methylimidazole-acetaldehyde + NH3 in the cytosol. HMR_4430 (EC 1.4.3.4), encoded by MAOA or LOC100673883 or AOC1 or MAOB or LOC100668068.
- H2O + methylimidazole-acetaldehyde + NAD+ => 2 H+ + methylimidazoleacetic acid + NADH in the cytosol. HMR_4431 (EC 1.2.1.5), encoded by ENSLAFG00000002913 or ALDH1A3 or ENSLAFG00000016203.
- H2O + histamine + O2 => H+ + H2O2 + imidazole-4-acetaldehyde + NH3 in the cytosol. HMR_8783 (EC 1.4.3.6, 1.4.3.21, 1.4.3.22), encoded by LOC100673883 or AOC1 or LOC100668068.
- H2O + imidazole-4-acetaldehyde + NAD+ => 2 H+ + imidazole-4-acetate + NADH in the cytosol. HMR_8784 (EC 1.2.1.3), encoded by ALDH3A2 or ALDH9A1 or ALDH2 or ALDH7A1 or ALDH1B1.
- histidine => H+ + NH3 + urocanate in the cytosol. HMR_4437 (EC 4.3.1.3), encoded by HAL. PMID 9432011.
- H2O + urocanate => 4-imidazolone-5-propanoate in the cytosol. HMR_4712 (EC 4.2.1.49), encoded by UROC1. PMID 14702039.
- 4-imidazolone-5-propanoate + H2O => H+ + N-formimino-L-glutamate in the cytosol. HMR_4660 (EC 3.5.2.7), encoded by AMDHD1. PMID 13739526, 13914653.
- GSH + urocanate <=> S-[2-carboxy-1-(1H-imidazol-4-yl)ethyl]glutathione in the cytosol. HMR_5337 (EC 2.5.1.-), encoded by TYW2 or ARID4B or UBIAD1 or DHDDS. PMID 11669511.
- histidine + SAM <=> H+ + SAH + 3-Methylhistidine in the cytosol. Formation of Methyl-Histidine (EC 2.1.1.-), no gene assigned. PMID 21962087.